Tetrahydrofolate interconversion in Catharus fuscescens

Class: One-carbon metabolism. Proteins placed by automatic annotation (unreviewed entries).

Member: glycine hydroxymethyltransferase (EC 2.1.2.1). Genes: Shmt1 (CATFUS_R09438, A0A7L2D393)
  (6R)-5,10-methylene-5,6,7,8-tetrahydrofolate + glycine + H2O = (6S)-5,6,7,8-tetrahydrofolate + L-serine [RHEA:15481]
Member: methylenetetrahydrofolate reductase (NADPH) (EC 1.5.1.53); methylenetetrahydrofolate reductase [NAD(P)H] (EC 1.5.1.20). Genes: Mthfr (CATFUS_R08273, A0A7L2DA65)
  (6S)-5-methyl-5,6,7,8-tetrahydrofolate + NADP(+) = (6R)-5,10-methylene-5,6,7,8-tetrahydrofolate + NADPH + H(+) [RHEA:19817]
Member: methenyltetrahydrofolate cyclohydrolase (EC 3.5.4.9); formate--tetrahydrofolate ligase (EC 6.3.4.3). Genes: Mthfd1 (CATFUS_R12464, A0A7L2D2M5)
  (6R)-5,10-methenyltetrahydrofolate + H2O = (6R)-10-formyltetrahydrofolate + H(+) [RHEA:23700]
  (6S)-5,6,7,8-tetrahydrofolate + formate + ATP = (6R)-10-formyltetrahydrofolate + ADP + phosphate [RHEA:20221]
Other members. Genes: Shmt2 (CATFUS_R05663, A0A7L2CPC3), Mthfd1l (CATFUS_R07799, A0A7L2DB48)
